# Glycine, serine and threonine metabolism - Deinococcus radiophilus
KEGG pathway drd00260
Organism: Deinococcus radiophilus (Prokaryotes > Bacteria > Deinococcota > Deinococcus)
Genes are placed on KEGG's reference pathway by orthology. The organism may not use every step.
Class: Metabolism > Amino acid metabolism

[Threonine biosynthesis, aspartate => homoserine => threonine (module M00018, complete in this genome)]
1. L-Aspartate => 4-Phospho-L-aspartate. ATP + L-Aspartate <=> ADP + 4-Phospho-L-aspartate (R00480, EC 2.7.2.4). Catalysed by aspartate kinase: LMT64_04310.
2. 4-Phospho-L-aspartate => L-Aspartate 4-semialdehyde. L-Aspartate 4-semialdehyde + Orthophosphate + NADP+ <=> 4-Phospho-L-aspartate + NADPH + H+ (R02291, EC 1.2.1.11). Catalysed by aspartate-semialdehyde dehydrogenase: LMT64_04505.
3. L-Aspartate 4-semialdehyde <=> L-Homoserine. L-Homoserine + NAD+ <=> L-Aspartate 4-semialdehyde + NADH + H+ (R01773, EC 1.1.1.3). Catalysed by homoserine dehydrogenase: LMT64_03335. Alternatively: L-Homoserine + NADP+ <=> L-Aspartate 4-semialdehyde + NADPH + H+ (R01775, EC 1.1.1.3). Catalysed by homoserine dehydrogenase: LMT64_03335.
4. L-Homoserine => O-Phospho-L-homoserine. ATP + L-Homoserine <=> ADP + O-Phospho-L-homoserine (R01771, EC 2.7.1.39). Catalysed by homoserine kinase: thrB (LMT64_10475).
5. O-Phospho-L-homoserine => L-Threonine. O-Phospho-L-homoserine + H2O <=> L-Threonine + Orthophosphate (R01466, EC 4.2.3.1). Catalysed by threonine synthase: thrC (LMT64_01735).

[Glycine cleavage system (module M00621, complete in this genome)]
1. Glycine + Lipoylprotein <=> [Protein]-S8-aminomethyldihydrolipoyllysine + CO2 (R03425, EC 1.4.4.2). Catalysed by glycine cleavage system P protein (glycine dehydrogenase): gcvP (LMT64_10080).
2. [Protein]-S8-aminomethyldihydrolipoyllysine + Tetrahydrofolate <=> Dihydrolipoylprotein + 5,10-Methylenetetrahydrofolate + Ammonia (R04125, EC 2.1.2.10). Catalysed by glycine cleavage system T protein (aminomethyltransferase): gcvT (LMT64_10065).
3. Dihydrolipoylprotein => Lipoylprotein. Dihydrolipoylprotein + NAD+ <=> Lipoylprotein + NADH + H+ (R03815, EC 1.8.1.4). Catalysed by dihydrolipoyl dehydrogenase: lpdA (LMT64_09580), lpdA (LMT64_12000).
4. From the substrate of step 2: Glycine + Tetrahydrofolate => Ammonia + 5,10-Methylenetetrahydrofolate. Glycine + Tetrahydrofolate + NAD+ <=> 5,10-Methylenetetrahydrofolate + Ammonia + CO2 + NADH + H+ (R01221, EC 1.4.1.27). Catalysed by glycine cleavage system P protein (glycine dehydrogenase): gcvP; dihydrolipoyl dehydrogenase: lpdA; glycine cleavage system T protein (aminomethyltransferase): gcvT; glycine cleavage system H protein: gcvH (LMT64_10070).

[Further reactions]
- Glycine <=> L-Serine. 5,10-Methylenetetrahydrofolate + Glycine + H2O <=> Tetrahydrofolate + L-Serine (R00945, EC 2.1.2.1). Catalysed by glycine hydroxymethyltransferase: LMT64_06440.
- L-Serine => Pyruvate. L-Serine <=> Pyruvate + Ammonia (R00220, EC 4.3.1.17). Catalysed by L-serine dehydratase: sdaAA (LMT64_08535), sdaAB (LMT64_08540).
- Glycine <=> L-2-Amino-3-oxobutanoic acid. Acetyl-CoA + Glycine <=> CoA + L-2-Amino-3-oxobutanoic acid (R00371, EC 2.3.1.29). Catalysed by glycine C-acetyltransferase: LMT64_09725.
- Aminoacetone => Methylglyoxal. Aminoacetone + H2O + Oxygen <=> Methylglyoxal + Ammonia + Hydrogen peroxide (R02529, EC 1.4.3.4). Catalysed by monoamine oxidase: LMT64_11460.
- L-Threonine => L-2-Amino-3-oxobutanoic acid. L-Threonine + NAD+ <=> L-2-Amino-3-oxobutanoic acid + NADH + H+ (R01465, EC 1.1.1.103). Catalysed by threonine 3-dehydrogenase: tdh (LMT64_02450).
- L-Serine => L-Tryptophan. L-Serine + Indoleglycerol phosphate <=> L-Tryptophan + D-Glyceraldehyde 3-phosphate + H2O (R02722, EC 4.2.1.20). Catalysed by tryptophan synthase alpha chain: trpA (LMT64_11140); tryptophan synthase beta chain: trpB (LMT64_11145).
- D-Glycerate => 2-Phospho-D-glycerate. D-Glycerate + ATP <=> 2-Phospho-D-glycerate + ADP (R08572, EC 2.7.1.165). Catalysed by glycerate 2-kinase: LMT64_08115.
- 2-Phospho-D-glycerate <=> 3-Phospho-D-glycerate (R01518, EC 5.4.2.11, 5.4.2.12). Catalysed by 2,3-bisphosphoglycerate-dependent phosphoglycerate mutase: LMT64_09640, LMT64_10720; 2,3-bisphosphoglycerate-independent phosphoglycerate mutase: LMT64_08625.

[Modules complete in this genome]
- Threonine biosynthesis, aspartate => homoserine => threonine (M00018)
- Glycine cleavage system (M00621)
